EMBL GEMs Syntrophorhabdus aromaticivorans UI: genome-scale metabolic model of Syntrophorhabdus aromaticivorans UI
Built automatically with CarveMe from the RefSeq genome (Machado et al. 2018, PMID 30192979).

The model has 1376 reactions, 1060 metabolites and 633 genes. Metabolites by compartment: cytosol 782, periplasm 145, extracellular space 133.
The model file names no subsystems; reactions are grouped by the subsystem or pathway that their identifiers have in BiGG, VMH, KEGG or MetaCyc, so a group may be only a fragment of its pathway.

Subsystems (reactions, genes):
- Exchange and demand reactions: 136, 0
- Glycerophospholipid metabolism: 115, 14
- Cofactor and Prosthetic Group Biosynthesis: 112, 99
- Cell Envelope Biosynthesis: 104, 38
- Transport, Inner Membrane: 78, 22
- Nucleotide Salvage Pathway: 74, 41
- Alternate Carbon Metabolism: 69, 58
- Lipopolysaccharide Biosynthesis / Recycling: 57, 33
- Transport: 56, 39
- Membrane Lipid Metabolism: 52, 15
- Transport, Outer Membrane Porin: 48, 2
- Arginine and proline metabolism: 28, 22
- Transport, extracellular: 25, 11
- Inorganic Ion Transport and Metabolism: 24, 18
- Purine and Pyrimidine Biosynthesis: 23, 25
- Tyrosine, Tryptophan, and Phenylalanine Metabolism: 21, 32
- Murein Recycling: 20, 10
- Glycolysis / Gluconeogenesis: 20, 26
- Aromatic Compound degradation: 18, 18
- Valine, leucine, and isoleucine metabolism: 15, 13
- Transport, Outer Membrane: 14, 2
- Reactions with no subsystem: 14, 9
- Murein Biosynthesis: 12, 7
- Amino Acid Metabolism: 11, 7
- Threonine and Lysine Metabolism: 11, 10
- Cysteine Metabolism: 10, 11
- Histidine metabolism: 10, 11
- Vitamins and Cofactor Biosynthesis: 8, 8
- Energy Metabolism: 8, 15
- Nucleotides and nucleic acids: 6, 2
- Citric Acid Cycle: 6, 10
- Methionine Metabolism: 6, 7
- Folate Metabolism: 6, 4
- Alanine and Aspartate Metabolism: 6, 12
- Glycine and Serine Metabolism: 6, 7
- Pentose phosphate pathway: 6, 5
- Central Metabolism: 6, 8
- NAD Metabolism: 6, 4
- 4 hydroxyphenylacetate catabolism: 5, 2
- Lipids: 5, 3
- Pyruvate metabolism: 5, 6
- Nitrogen metabolism: 5, 4
- Lysine metabolism: 5, 2
- Glutamate metabolism: 5, 8
- Amino acids and related molecules: 5, 4
- PHAs Metabolism: 4, 0
- Anaplerotic Reactions: 4, 4
- Butanoate metabolism: 3, 3
- Fatty Acid Degradation: 3, 4
- Nucleotide Metabolism: 3, 4
- Glycerolipid metabolism: 3, 2
- Glycine, serine and threonine metabolism: 3, 1
- Valine, leucine and isoleucine degradation: 3, 2
- Fatty acid activation: 3, 2
- Methylglyoxal Metabolism: 3, 2
- Glycolysis: 2, 1
- Propanoate metabolism: 2, 2
- Tryptophan metabolism: 2, 2
- Purine metabolism: 2, 0
- Pyrimidine metabolism: 2, 3
- Riboflavin metabolism: 2, 1
- Polyprenyl Metabolism: 2, 1
- Fructose and mannose metabolism: 2, 2
- Wood Ljungadhl Pathway: 2, 1
- Glyoxylate and dicarboxylate metabolism: 2, 2
- Glycine, serine, alanine, and threonine metabolism: 2, 1
- Glyoxylate Metabolism: 2, 1
- Tyrosine metabolism: 2, 1
- Biomass and maintenance functions: 2, 3
- Pentose and glucuronate interconversions: 2, 0
- Sulfur metabolism: 2, 0
- Aromatic Compounds Degradation, B Ketoadipate pathway: 1, 0
- Benzoate degradation: 1, 2
- Alternate Carbon, Butanediol Metabolism: 1, 0
- Nucleotides: 1, 1
- Thiamine metabolism: 1, 0
- Redox Metabolism: 1, 2
- Carbohydrates and related molecules: 1, 1
- Alternate Carbon and Nitrogen source, Amines and Polyamines Metabolism: 1, 1
- Other Amino Acid Metabolism: 1, 0
- Putative Transporters: 1, 1
- Galactose metabolism: 1, 1
- One carbon pool by folate: 1, 0
- Calvin cycle/Pentose phosphate pathway: 1, 0
- Nitrite metabolism: 1, 1
- Channel-type facilitator: 1, 1
- Anaplerotic Pathway: 1, 0
- Inositol phosphate metabolism: 1, 1
- 1 2 Propanediol Catabolism: 1, 0
- Other: 1, 0
- Nitrate Reduction Pathway: 1, 0
- Folate biosynthesis: 1, 0
- TCA cycle: 1, 1
- Cofactor Metabolism: 1, 0
- Alanine, aspartate and glutamate metabolism: 1, 1
- Oxidoreduction of electron transfer metabolites: 1, 0
- SUCC transport: 1, 1
- Lipopolysaccharide biosynthesis: 1, 1
- Oxidative Phosphorylation: 1, 3
- Aminosugar metabolism: 1, 1
- Aromatic Compounds Degradation, Toluene Pathway: 1, 0

Biomass reaction Biomass reaction: 0.000215957 10-Formyltetrahydrofolate + 0.497466 L-Alanine + 0.000215957 S-Adenosyl-L-methionine + 0.286451 L-Arginine + 0.233442 L-Asparagine + 0.233442 L-Aspartate + 52.4155 ATP + 0.00504062 Calcium + 0.00504062 Chloride + 0.000557809 Coenzyme A + 9.68419e-05 Co2+ + 0.129292 CTP + 0.000686609 Cu2+ + 0.0886878 L-Cysteine + 0.0253397 DATP + 0.0261638 DCTP + 0.0261638 DGTP + 0.0253397 DTTP + 0.000215957 Flavin adenine dinucleotide oxidized + 0.00650293 Fe2+ + 0.00756142 Fe3+ + 0.254849 L-Glutamine + 0.254849 L-Glutamate + 0.59329 Glycine + 0.208303 GTP + 47.0666 H2O + 0.0917461 L-Histidine + 0.281354 L-Isoleucine + 0.189029 Potassium + 0.436303 L-Leucine + 0.332324 L-Lysine + 0.148832 L-Methionine + 0.00840103 Magnesium + 0.000215957 5,10-Methylenetetrahydrofolate + 0.000669178 Mn2+ + 9.68419e-05 Menaquinol 8 + 0.00177318 Nicotinamide adenine dinucleotide + 0.000432883 Nicotinamide adenine dinucleotide phosphate + 0.179414 L-Phenylalanine + 0.214074 L-Proline + 0.000215957 Pyridoxal 5'-phosphate + 0.000215957 Riboflavin + 0.208977 L-Serine + 0.004201 Sulfate + 0.000215957 5,6,7,8-Tetrahydrofolate + 0.000215957 Thiamine diphosphate + 0.245675 L-Threonine + 0.0550478 L-Tryptophan + 0.133541 L-Tyrosine + 0.0968419 Undecaprenyl-diphospho-N-acetylmuramoyl-(N-acetylglucosamine)-L-ala-D-glu-meso-2,6-diaminopimeloyl-D-ala-D-ala + 0.139553 UTP + 0.409798 L-Valine + 0.000330231 Zinc => 52.2462 ADP + 52.2462 H+ + 52.242 Phosphate + 0.749462 Diphosphate